Organism: Methanoculleus bourgensis MS2. Proteins placed by automatic annotation (unreviewed entries).

Sub-pathway: L-tryptophan from chorismate
Step 1 of 5: anthranilate synthase (EC 4.1.3.27). Genes: trpE (BN140_1506, I7LMP0)
  chorismate + L-glutamine = anthranilate + pyruvate + L-glutamate + H(+) [RHEA:21732]
Step 2 of 5: anthranilate phosphoribosyltransferase (EC 2.4.2.18). Genes: trpD (BN140_1508, I7KD17)
  N-(5-phospho-beta-D-ribosyl)anthranilate + diphosphate = 5-phospho-alpha-D-ribose 1-diphosphate + anthranilate [RHEA:11768]
Step 3 of 5: phosphoribosylanthranilate isomerase (EC 5.3.1.24). Genes: trpF3 (BN140_1510, I7J925), trpF1 (BN140_0248, I7KB15)
  N-(5-phospho-beta-D-ribosyl)anthranilate = 1-(2-carboxyphenylamino)-1-deoxy-D-ribulose 5-phosphate [RHEA:21540]
Step 4 of 5: indole-3-glycerol-phosphate synthase (EC 4.1.1.48). Genes: trpC (BN140_1509, I7LJX9)
  1-(2-carboxyphenylamino)-1-deoxy-D-ribulose 5-phosphate + H(+) = (1S,2R)-1-C-(indol-3-yl)glycerol 3-phosphate + CO2 + H2O [RHEA:23476]
Step 5 of 5: tryptophan synthase (EC 4.2.1.20). Genes: trpB (BN140_1505, I7J922), trpA (BN140_1512, I7KZR9), trpB (BN140_1511, I7LMP2)
  (1S,2R)-1-C-(indol-3-yl)glycerol 3-phosphate + L-serine = D-glyceraldehyde 3-phosphate + L-tryptophan + H2O [RHEA:10532]

Pathway: L-tryptophan biosynthesis (amino-acid biosynthesis) in Methanoculleus bourgensis MS2.
